Organism: Flavobacterium commune. Proteins placed by automatic annotation (unreviewed entries).

Sub-pathway: (S)-tetrahydrodipicolinate from L-aspartate
Step 1 of 4: aspartate kinase (EC 2.7.2.4). Genes: BIW12_08050 (A0A1D9PA25)
  L-aspartate + ATP = 4-phospho-L-aspartate + ADP [RHEA:23776]
Step 1 of 4: aspartate kinase (EC 2.7.2.4); homoserine dehydrogenase (EC 1.1.1.3). Genes: BIW12_14065 (A0A1D9PE91)
  L-aspartate + ATP = 4-phospho-L-aspartate + ADP [RHEA:23776]
  L-homoserine + NAD(+) = L-aspartate 4-semialdehyde + NADH + H(+) [RHEA:15757]
  L-homoserine + NADP(+) = L-aspartate 4-semialdehyde + NADPH + H(+) [RHEA:15761]
Step 1 of 4: aspartate kinase (EC 2.7.2.4); homoserine dehydrogenase (EC 1.1.1.3). Genes: BIW12_04190 (A0A1D9P821)
  L-aspartate + ATP = 4-phospho-L-aspartate + ADP [RHEA:23776]
  L-homoserine + NADP(+) = L-aspartate 4-semialdehyde + NADPH + H(+) [RHEA:15761]
  L-homoserine + NAD(+) = L-aspartate 4-semialdehyde + NADH + H(+) [RHEA:15757]
Step 2 of 4: aspartate-semialdehyde dehydrogenase (EC 1.2.1.11). Genes: asd (BIW12_04905, A0A1D9P957)
  L-aspartate 4-semialdehyde + phosphate + NADP(+) = 4-phospho-L-aspartate + NADPH + H(+) [RHEA:24284]
Step 3 of 4: 4-hydroxy-tetrahydrodipicolinate synthase (EC 4.3.3.7). Genes: dapA (BIW12_15250, A0A1D9PDR2)
  L-aspartate 4-semialdehyde + pyruvate = (2S,4S)-4-hydroxy-2,3,4,5-tetrahydrodipicolinate + H2O + H(+) [RHEA:34171]
Step 4 of 4: 4-hydroxy-tetrahydrodipicolinate reductase (EC 1.17.1.8). Genes: dapB (BIW12_11830, A0A1D9PBY0)
  (S)-2,3,4,5-tetrahydrodipicolinate + NAD(+) + H2O = (2S,4S)-4-hydroxy-2,3,4,5-tetrahydrodipicolinate + NADH + H(+) [RHEA:35323]
  (S)-2,3,4,5-tetrahydrodipicolinate + NADP(+) + H2O = (2S,4S)-4-hydroxy-2,3,4,5-tetrahydrodipicolinate + NADPH + H(+) [RHEA:35331]

Sub-pathway: DL-2,6-diaminopimelate from LL-2,6-diaminopimelate
Step 1 of 1: diaminopimelate epimerase (EC 5.1.1.7). Genes: dapF (BIW12_11060, A0A1D9PBG2)
  (2S,6S)-2,6-diaminopimelate = meso-2,6-diaminopimelate [RHEA:15393]

Sub-pathway: L-lysine from DL-2,6-diaminopimelate
Step 1 of 1: diaminopimelate decarboxylase (EC 4.1.1.20). Genes: lysA (BIW12_02115, A0A1D9P884)
  meso-2,6-diaminopimelate + H(+) = L-lysine + CO2 [RHEA:15101]

Pathway: L-lysine biosynthesis via DAP pathway (amino-acid biosynthesis) in Flavobacterium commune.
